EMBL GEMs Paenibacillus pini JCM 16418: Aromatic Compounds Degradation, Toluene Pathway
Organism: Paenibacillus pini JCM 16418
5 reactions and 4 genes.
The model file names no subsystems; reactions are grouped by the subsystem or pathway that their identifiers have in BiGG, VMH, KEGG or MetaCyc, so a group may be only a fragment of its pathway.

1. Catechol 2 3 dioxygenase (CAT23DOX), EC 1.13.11.2
   O2 + Catechol => 2-Hydroxymuconate semialdehyde  (cytosol)

2. 2 Hydroxymuconate semialdehyde (HMSD), EC 1.2.1.85
   H2O + NAD+ + 2-Hydroxymuconate semialdehyde => 3 H+ + NADH + 2-Hydroxymuconate  (cytosol)
   Genes: WP_036647969.1

3. 4 oxalocrotonate tautomerase (4OT), EC 5.3.2.6
   2-Hydroxymuconate <=> 4-oxalocrotonate  (cytosol)
   Genes: WP_036647950.1

4. 4 oxalocrotonate decarboxylase (4OD)
   H+ + 4-oxalocrotonate => CO2 + 2-Oxopent-4-enoate  (cytosol)
   Genes: WP_036646176.1

5. 2 hydroxymuconic semi aldehyde (HMSH), EC 3.7.1.9
   H2O + 2-Hydroxymuconate semialdehyde => Formate + 2 H+ + 2-Oxopent-4-enoate  (cytosol)
   Genes: WP_036645786.1

Genes: WP_036646176.1, WP_036647950.1, WP_036647969.1, WP_036645786.1